Organism: Marinobacter lipolyticus SM19. Proteins placed by automatic annotation (unreviewed entries).

Sub-pathway: L-methionine from S-methyl-5-thio-alpha-D-ribose 1-phosphate
Step 1 of 6: S-methyl-5-thioribose-1-phosphate isomerase (EC 5.3.1.23). Genes: mtnA (MARLIPOL_17103, R8AWR2)
  5-(methylsulfanyl)-alpha-D-ribose 1-phosphate = 5-(methylsulfanyl)-D-ribulose 1-phosphate [RHEA:19989]
  5-deoxy-alpha-D-ribose 1-phosphate = 5-deoxy-D-ribulose 1-phosphate [RHEA:61296]
Step 2 of 6: methylthioribulose 1-phosphate dehydratase (EC 4.2.1.109). Genes: mtnB (MARLIPOL_16599, R8AXH5)
  5-(methylsulfanyl)-D-ribulose 1-phosphate = 5-methylsulfanyl-2,3-dioxopentyl phosphate + H2O [RHEA:15549]
Step 3 of 6: acireductone synthase (EC 3.1.3.77). Genes: mtnC (MARLIPOL_16589, R8AXG7)
  5-methylsulfanyl-2,3-dioxopentyl phosphate + H2O = 1,2-dihydroxy-5-(methylsulfanyl)pent-1-en-3-one + phosphate [RHEA:21700]
Step 5 of 6: acireductone dioxygenase (Ni(2+)-requiring) (EC 1.13.11.53); acireductone dioxygenase (Fe(2+)-requiring) (EC 1.13.11.54). Genes: mtnD (MARLIPOL_16594, R8AXF9)
  1,2-dihydroxy-5-(methylsulfanyl)pent-1-en-3-one + O2 = 3-(methylsulfanyl)propanoate + CO + formate + 2 H(+) [RHEA:14161]
  1,2-dihydroxy-5-(methylsulfanyl)pent-1-en-3-one + O2 = 4-methylsulfanyl-2-oxobutanoate + formate + 2 H(+) [RHEA:24504]

Pathway: L-methionine biosynthesis via salvage pathway (amino-acid biosynthesis) in Marinobacter lipolyticus SM19.
